Rnf135
Organism: Rattus norvegicus (translated from human by orthology)
Identifier: Q5M929
Protein name: E3 ubiquitin-protein ligase RNF135

Regulation collected from pathway and interaction resources:
A0A0G2JSI8 regulates transcription of Rnf135 [HTRIdb; PMID 20610535]
Binding partners, no direction known: A6JK16 [HINT, HuRI, IntAct; PMID 33961781, 32296183]; A6KDR8 [HINT, HuRI, IntAct; PMID 33961781, 25416956, 32296183]; Rnf135 [HINT, HuRI, IntAct; PMID 31006531, 37951994, 25416956, 32296183]